Organism: Gottschalkia acidurici 9a. Proteins placed by automatic annotation (unreviewed entries).

Sub-pathway: acetyl-CoA from acetate
Step 1 of 2: acetate kinase (EC 2.7.2.1). Genes: ackA (Curi_c16390, K0B0P4)
  acetate + ATP = acetyl phosphate + ADP [RHEA:11352]

Pathway: acetyl-CoA biosynthesis (metabolic intermediate biosynthesis) in Gottschalkia acidurici 9a.
